Organism: Cognatishimia maritima. Proteins placed by automatic annotation (unreviewed entries).

Sub-pathway: protoheme from protoporphyrin-IX
Step 1 of 1: protoporphyrin ferrochelatase (EC 4.98.1.1); coproporphyrin ferrochelatase (EC 4.99.1.9). Genes: hemH (SAMN04488044_1757, A0A1M5PAB4)
  heme b + 2 H(+) = protoporphyrin IX + Fe(2+) [RHEA:22584]
  Fe-coproporphyrin III + 2 H(+) = coproporphyrin III + Fe(2+) [RHEA:49572]

Pathway: protoheme biosynthesis (porphyrin-containing compound metabolism) in Cognatishimia maritima.
